# Klebsiella sp. BDA134-6

Carbohydrate-active enzymes of this genome, by CAZy family (locus or protein name [GenBank protein]).
Taxonomy ID: 2787706
Lineage: cellular organisms; Bacteria; Pseudomonadati; Pseudomonadota; Gammaproteobacteria; Enterobacterales; Enterobacteriaceae; Klebsiella; unclassified Klebsiella
Glycoside Hydrolases (GH) in 83 proteins; GlycosylTransferases (GT) in 51 proteins; Polysaccharide Lyases (PL) in 7 proteins; Carbohydrate Esterases (CE) in 6 proteins; Auxiliary Activitys (AA) in 1 proteins; Carbohydrate-Binding Modules (CBM) in 20 proteins

GH1 (10): IYV58_22495 [QPF26821.1]; IYV58_15225 [QPF25500.1]; IYV58_05445 [QPF28732.1]; IYV58_23075 [QPF26928.1]; IYV58_21450 [QPF26627.1]; IYV58_21535 [QPF26644.1]; IYV58_08715 [QPF29344.1]; IYV58_18730 (AscB) [QPF26138.1]; IYV58_06940 [QPF29018.1]; IYV58_20140 [QPF26397.1]
GH2 (2): IYV58_14655 [QPF25398.1]; IYV58_23880 (EbgA) [QPF27080.1]
GH3 (4): IYV58_11545 [QPF29869.1]; IYV58_10565 (NagZ) (fragment) [QPF29683.1]; IYV58_16580 [QPF25746.1]; IYV58_18690 (BglX) [QPF26130.1]
GH4 (7): IYV58_09580 [QPF29510.1]; IYV58_26815 [QPF27633.1]; IYV58_20970 [QPF26541.1]; IYV58_02685 [QPF28232.1]; IYV58_11410 [QPF29842.1]; IYV58_27160 [QPF27695.1]; IYV58_17690 [QPF25945.1]
GH5+CBM35 (1): IYV58_21540 [QPF30444.1]
GH8 (2): IYV58_26055 [QPF27489.1]; IYV58_26010 (BcsZ) [QPF27480.1]
GH13 (6): IYV58_26330 [QPF27539.1]; IYV58_13515 (TreY) [QPF30229.1]; IYV58_17280 (AmyA) [QPF25874.1]; IYV58_15475 [QPF25545.1]; IYV58_15505 [QPF25551.1]; IYV58_02695 (TreC) [QPF28234.1]
GH18 (1): IYV58_11240 [QPF29808.1]
GH18+CBM5 (1): IYV58_04020 [QPF28466.1]
GH19 (1): IYV58_11055 [QPF29772.1]
GH19+CBM73 (1): IYV58_04975 [QPF28651.1]
GH23 (5): IYV58_23455 (MltC) [QPF30460.1]; IYV58_20500 (MltF) [QPF26463.1]; IYV58_16600 (EmtA) [QPF25750.1]; IYV58_03870 (SltY) [QPF28437.1]; IYV58_01780 [QPF28060.1]
GH23+CBM50+CBM50 (1): IYV58_05115 (MltD) [QPF28671.1]
GH24 (1): IYV58_25950 [QPF27468.1]
GH28 (1): IYV58_06805 [QPF28992.1]
GH31 (2): IYV58_08740 [QPF29349.1]; IYV58_26865 (YicI) [QPF27643.1]
GH32 (2): IYV58_22560 [QPF26831.1]; IYV58_06955 [QPF29021.1]
GH33 (1): IYV58_14500 [QPF25370.1]
GH36 (1): IYV58_00335 [QPF27812.1]
GH37 (2): IYV58_16595 [QPF25749.1]; IYV58_25940 [QPF27467.1]
GH42 (2): IYV58_06420 [QPF28919.1]; IYV58_02510 [QPF28197.1]
GH43 (1): IYV58_04545 [QPF28569.1]
GH43+CBM91 (4): IYV58_20985 [QPF26544.1]; IYV58_11980 [QPF29941.1]; IYV58_23970 [QPF27097.1]; IYV58_00225 [QPF27792.1]
GH53 (1): IYV58_06415 [QPF28918.1]
GH63 (1): IYV58_23905 (YgjK) [QPF27085.1]
GH77 (1): IYV58_25435 (MalQ) [QPF27370.1]
GH78 (1): IYV58_13025 [QPF30139.1]
GH88 (1): IYV58_00255 [QPF27798.1]
GH91 (1): IYV58_00365 [QPF27817.1]
GH102 (1): IYV58_22140 (MltA) [QPF26753.1]
GH103 (1): IYV58_21370 (MltB) [QPF26611.1]
GH105 (1): IYV58_17115 [QPF25847.1]
GH108 (2): IYV58_12185 [QPF29980.1]; IYV58_04010 [QPF28464.1]
GH127 (1): IYV58_26410 [QPF27555.1]
GH186 (2): IYV58_10345 (MdoG) [QPF29643.1]; IYV58_12715 [QPF30079.1]
GHnc (4): IYV58_28095 [QPF30626.1]; IYV58_11690 [QPF29896.1]; IYV58_26325 [QPF27538.1]; IYV58_10515 (YceG) [QPF29674.1]
GT2 (16): IYV58_18090 [QPF26020.1]; IYV58_27745 (BcsA) [QPF30608.1]; IYV58_17980 [QPF25999.1]; IYV58_25735 (ArnC) [QPF27429.1]; IYV58_26600 [QPF27592.1]; IYV58_18085 [QPF26019.1]; IYV58_10350 (MdoH) [QPF29644.1]; IYV58_05275 [QPF28701.1]; IYV58_17355 [QPF25888.1]; IYV58_26075 (BcsA) [QPF27492.1]; IYV58_26020 (BcsA) [QPF27482.1]; IYV58_18070 [QPF26016.1]; IYV58_26525 [QPF27577.1]; IYV58_18060 [QPF26014.1]; IYV58_26590 [QPF27590.1]; IYV58_17970 [QPF25997.1]
GT4 (6): IYV58_26585 [QPF27589.1]; IYV58_05270 [QPF28700.1]; IYV58_26580 [QPF27588.1]; IYV58_05265 [QPF28699.1]; IYV58_17975 [QPF25998.1]; IYV58_09455 [QPF29487.1]
GT4+GT2 (1): IYV58_02060 [QPF28113.1]
GT5 (1): IYV58_25475 (GlgA) [QPF27378.1]
GT9 (5): IYV58_26575 (RfaQ) [QPF27587.1]; IYV58_26550 (RfaC) [QPF27582.1]; IYV58_26565 [QPF27585.1]; IYV58_10940 [QPF30340.1]; IYV58_26545 (RfaF) [QPF27581.1]
GT19 (1): IYV58_04955 (LpxB) [QPF28647.1]
GT20 (1): IYV58_17135 (OtsA) [QPF25851.1]
GT26 (1): IYV58_00855 (RffM) [QPF27902.1]
GT28 (1): IYV58_04445 (MurG) [QPF28549.1]
GT30 (1): IYV58_26595 (WaaA) [QPF27591.1]
GT35 (2): IYV58_25440 (MalP) [QPF27371.1]; IYV58_25470 (GlgP) [QPF27377.1]
GT51 (4): IYV58_04800 (MrcB) [QPF28616.1]; IYV58_20310 (PbpC) [QPF26429.1]; IYV58_24565 (MtgA) [QPF27208.1]; IYV58_25400 (MrcA) [QPF27363.1]
GT56 (1): IYV58_00845 [QPF27900.1]
GT73 (1): IYV58_26555 [QPF27583.1]
GT83 (1): IYV58_25720 (ArnT) [QPF27426.1]
GT111+GT8 (1): IYV58_17990 [QPF26001.1]
GT119 (2): IYV58_04440 (FtsW) [QPF28548.1]; IYV58_07665 (MrdB) [QPF29157.1]
GT120 (1): IYV58_00850 (WzyE) [QPF27901.1]
GT121 (1): IYV58_26560 [QPF27584.1]
GTnc (1): IYV58_18075 [QPF26017.1]
PL2 (1): IYV58_09905 [QPF29564.1]
PL9 (1): IYV58_27405 [QPF27742.1]
PL17 (1): IYV58_16740 [QPF25773.1]
PL22 (2): IYV58_22585 [QPF26836.1]; IYV58_22550 [QPF30452.1]
PL38 (2): IYV58_16735 [QPF25772.1]; IYV58_16710 [QPF25768.1]
CE4 (1): IYV58_09845 (PuuE) [QPF29554.1]
CE8 (2): IYV58_08405 [QPF29286.1]; IYV58_12855 [QPF30107.1]
CE9 (2): IYV58_00545 (NagA) [QPF27851.1]; IYV58_07825 (NagA) [QPF29182.1]
CE11 (1): IYV58_04475 (LpxC) [QPF28555.1]
AA10+CBM73 (1): IYV58_02720 (GbpA) [QPF28239.1]
CBM34+GH13 (1): IYV58_05895 (MalZ) [QPF28816.1]
CBM41+CBM48+GH13 (1): IYV58_04785 (PulA) [QPF28613.1]
CBM48+GH13 (4): IYV58_13520 (GlgX) [QPF30230.1]; IYV58_13510 (TreZ) [QPF30228.1]; IYV58_25490 (GlgB) [QPF27381.1]; IYV58_25485 (GlgX) [QPF27380.1]
CBM50 (4): IYV58_22970 [QPF26908.1]; IYV58_21805 (NlpD) [QPF26695.1]; IYV58_13750 (LysM) [QPF25227.1]; IYV58_17025 (MepM) [QPF25829.1]